Organism: Lolium perenne
Source: MapMan bin assignment (PLAZA 5.0)

Genes assigned to this bin (2):
- V3.Lp_chr6_0G20014
- V3.Lp_chr7_0.1G9938

MapMan bin: Protein modification > targeting peptide maturation > plastid > stromal processing peptidase (SPP)
Identifier: 18.11.3.5
Parent bin: Protein modification > targeting peptide maturation > plastid
